Organism: Cannabis sativa Purple Kush
Source: Csativa_pkCyc enzyme list, placed on PMN pathways by enzyme name (computationally predicted pathway/genome database)

Reactions in order:
1. formaldehyde + glutathione => S-(hydroxymethyl)glutathione (EC 4.4.1.22; spontaneous)
2. S-(hydroxymethyl)glutathione + NAD(P)+ => S-formylglutathione + NAD(P)H + H+ (EC 1.1.1.284)
   enzyme: S-(hydroxymethyl)glutathione dehydrogenase, encoded by PK12318.1
3. S-formylglutathione + H2O => H+ + formate + glutathione (EC 3.1.2.12)
   enzyme: S-formylglutathione hydrolase, encoded by PK00461.1

Genes (2): PK12318.1, PK00461.1

The pathway described above is: formaldehyde oxidation II (glutathione-dependent)

Identifier: PWY-1801
Synonyms: formaldehyde oxidation II (GSH-dependent)
Pathway class: Formaldehyde Oxidation
Evidence in the reference record: experimental

Summary (from the reference record of this pathway):
This pathway is required for the detoxification of formaldehyde and occurs in both bacteria and eukaryotes. Two enzymes involved in this pathway have been characterized in Arabidopsis thaliana: S-formylglutathione hydrolase [PMID 11888210] and glutathione-dependent formaldehyde dehydrogenase [PMID 8944774, 17087482].
